Glycolysis in Pomatorhinus ruficollis

Class: Carbohydrate degradation. Proteins placed by automatic annotation (unreviewed entries).

Sub-pathway: D-glyceraldehyde 3-phosphate and glycerone phosphate from D-glucose
Step 1 of 4: hexokinase (EC 2.7.1.1); glucokinase (EC 2.7.1.2). Genes: Hk1_1 (PORRUF_R09821, A0A7L4IPQ7), Hk1_0 (PORRUF_R09812, A0A7L4IQW7), Hk2 (PORRUF_R10336, A0A7L4J3Z5)
  D-glucose + ATP = D-glucose 6-phosphate + ADP + H(+) [RHEA:17825]
  a D-hexose + ATP = a D-hexose 6-phosphate + ADP + H(+) [RHEA:22740]
  D-fructose + ATP = D-fructose 6-phosphate + ADP + H(+) [RHEA:16125]
Step 1 of 4: hexokinase (EC 2.7.1.1); glucokinase (EC 2.7.1.2); mannokinase (EC 2.7.1.7). Genes: Gck (PORRUF_R11241, A0A7L4J515)
  D-glucose + ATP = D-glucose 6-phosphate + ADP + H(+) [RHEA:17825]
  a D-hexose + ATP = a D-hexose 6-phosphate + ADP + H(+) [RHEA:22740]
  D-fructose + ATP = D-fructose 6-phosphate + ADP + H(+) [RHEA:16125]
  D-mannose + ATP = D-mannose 6-phosphate + ADP + H(+) [RHEA:11028]
Step 2 of 4: glucose-6-phosphate isomerase (EC 5.3.1.9). Genes: Gpi (PORRUF_R12093, A0A7L4J0R2)
  alpha-D-glucose 6-phosphate = beta-D-fructose 6-phosphate [RHEA:11816]
Step 3 of 4: 6-phosphofructokinase (EC 2.7.1.11). Genes: Pfkp (PORRUF_R13202, A0A7L4IP50), Pfkm_1 (PORRUF_R07915, A0A7L4JDE2), Pfkm_0 (PORRUF_R07914, A0A7L4JFS8)
  beta-D-fructose 6-phosphate + ATP = beta-D-fructose 1,6-bisphosphate + ADP + H(+) [RHEA:16109]
Step 4 of 4: fructose-bisphosphate aldolase (EC 4.1.2.13). Genes: Aldob (PORRUF_R01009, A0A7L4JBR2)
  beta-D-fructose 1,6-bisphosphate = D-glyceraldehyde 3-phosphate + dihydroxyacetone phosphate [RHEA:14729]

Sub-pathway: D-glyceraldehyde 3-phosphate from glycerone phosphate
Step 1 of 1: triose-phosphate isomerase (EC 5.3.1.1); methylglyoxal synthase (EC 4.2.3.3). Genes: Tpi1 (PORRUF_R01759, A0A7L4J548)
  D-glyceraldehyde 3-phosphate = dihydroxyacetone phosphate [RHEA:18585]
  dihydroxyacetone phosphate = methylglyoxal + phosphate [RHEA:17937]

Sub-pathway: pyruvate from D-glyceraldehyde 3-phosphate
Step 2 of 5: phosphoglycerate kinase (EC 2.7.2.3). Genes: Pgk (PORRUF_R10442, A0A7L4J8T3)
  (2R)-3-phosphoglycerate + ATP = (2R)-3-phospho-glyceroyl phosphate + ADP [RHEA:14801]
Step 4 of 5: phosphopyruvate hydratase (EC 4.2.1.11). Genes: Eno4 (PORRUF_R11673, A0A7L4IT93), Eno1 (PORRUF_R02299, A0A7L4J974)
  (2R)-2-phosphoglycerate = phosphoenolpyruvate + H2O [RHEA:10164]
Step 5 of 5: pyruvate kinase (EC 2.7.1.40). Genes: Pkm (PORRUF_R06886, A0A7L4JDI8)
  pyruvate + ATP = phosphoenolpyruvate + ADP + H(+) [RHEA:18157]

Not placed at a step:
Other members. Genes: Eno2 (PORRUF_R01760, A0A7L4J2T2)
